Translation factors in Acetilactobacillus jinshanensis HSLZ-75

Genome GCF_004359375.1 (Bacilli); 11 of 21 orthologous groups present.

- TufA, Translation elongation factor EF-Tu, a GTPase (COG0050): ELX58_RS04380 (WP_133441945.1, 396 aa)
- Pth, Peptidyl-tRNA hydrolase (COG0193; EC 3.1.1.29): ELX58_RS07175 (WP_133442428.1, 185 aa)
- PrfA, Protein chain release factor RF1 (COG0216): ELX58_RS06640 (WP_133442339.1, 366 aa)
- Efp, Translation elongation factor P (EF-P)/translation initiation factor 5A (eIF-5A) (COG0231): ELX58_RS05725 (WP_133442195.1, 187 aa)
- Tsf, Translation elongation factor EF-Ts (COG0264): ELX58_RS02005 (WP_133441491.1, 274 aa)
- InfC, Translation initiation factor IF-3 (COG0290): ELX58_RS05920 (WP_133442230.1, 168 aa)
- InfA, Translation initiation factor IF-1 (COG0361): ELX58_RS01420 (WP_133441390.1, 72 aa)
- FusA, Translation elongation factor EF-G, a GTPase (COG0480): ELX58_RS01300 (WP_133441366.1, 701 aa)
- InfB, Translation initiation factor IF-2, a GTPase (COG0532): ELX58_RS02070 (WP_133441506.1, 755 aa)
- PrfB, Protein chain release factor PrfB (COG1186): ELX58_RS06835 (WP_236747671.1, 371 aa)
- PrfC, Peptide chain release factor RF-3 (COG4108): ELX58_RS01585 (WP_133441420.1, 528 aa)
Not found in this genome: SUI1 (COG0023), SUI2 (COG1093), GCD2 (COG1184), eRF1 (COG1503), GCD7 (COG1601), TIF6 (COG1976), EFB1 (COG2092), SelB (COG3276), TEF1 (COG5256), GCD11 (COG5257)
